One subsystem of AGORA2 Corynebacterium ulcerans BR AD22, a genome-scale metabolic model of Corynebacterium ulcerans BR AD22, version 2.01: 10 reactions and 14 genes.

1. Erythrose 4-phosphate dehydrogenase, EC 1.2.1.72
   D-Erythrose 4-phosphate + H2O + NAD+ ⇌ 4-Phospho-D-erythronate + 2 H+ + NADH  (cytosol)
   Genes: 945712.3.1261.peg
   MetaNetX MNXR1822

2. Erythronate 4-phosphate (4per) dehydrogenase, EC 1.1.1.290
   4-Phospho-D-erythronate + NAD+ ⇌ H+ + NADH + 2-Oxo-3-hydroxy-4-phosphobutanoate  (cytosol)
   Genes: 945712.3.1801_4.peg or 945712.3.991_4.peg
   MetaNetX MNXR4160

3. O-Phospho-4-hydroxy-L-threonine:2-oxoglutarate aminotransferase, EC 2.6.1.52
   L-glutamate + 2-Oxo-3-hydroxy-4-phosphobutanoate ⇌ 2-Oxoglutarate + O-Phospho-4-hydroxy-L-threonine  (cytosol)
   Genes: 945712.3.675.peg
   MetaNetX MNXR32039

4. 4-Hydroxy-L-threonine synthase, EC 4.2.3.1
   H2O + O-Phospho-4-hydroxy-L-threonine → 4-Hydroxy-L-threonine + phosphate  (cytosol)
   Genes: WP_042891773.1 or CULC22_RS07970
   MetaNetX MNXR239

5. Pyridoxine biosynthesis glutamine amidotransferase, EC 2.4.2.-
   Glyceraldehyde 3-phosphate + L-glutamine + D-ribulose 5-phosphate(2-) → L-glutamate + 3 H2O + H+ + phosphate + Pyridoxal 5-phosphate  (cytosol)
   Genes: CULC22_RS00885 or CULC22_RS00880
   MetaNetX MNXR79873

6. Pyridoxamine Kinase, EC 2.7.1.35
   ATP + Pyridoxamine → ADP + H+ + Pyridoxamine 5-phosphate  (cytosol)
   Genes: (WP_014836657.1 or CULC22_RS08215) or (CULC22_RS04485 or WP_013911264.1)
   Rhea 25107; KEGG R02493; MetaNetX MNXR103357

7. Pyridoxamine 5-Phosphate Oxidase, EC 1.4.3.5
   H2O + O2 + Pyridoxamine 5-phosphate → Hydrogen peroxide + Ammonium + Pyridoxal 5-phosphate  (cytosol)
   Genes: WP_013912199.1
   MetaNetX MNXR84084

8. Pyridoxal Kinase, EC 2.7.1.35
   ATP + Pyridoxal → ADP + H+ + Pyridoxal 5-phosphate  (cytosol)
   Genes: 945712.3.1680_11.peg
   Rhea 10227; KEGG R00174; MetaNetX MNXR103361

9. Pyridoxine Kinase, EC 2.7.1.35
   ATP + Pyridoxine → ADP + H+ + Pyridoxine 5-phosphate  (cytosol)
   Genes: (WP_014836657.1 or CULC22_RS08215) or (WP_013911264.1 or CULC22_RS04485)
   Rhea 25111; KEGG R01909; MetaNetX MNXR103362

10. pyridoxine 5-phosphate oxidase (anaerboic, EC 1.4.3.5
   NAD+ + Pyridoxine 5-phosphate → H+ + NADH + Pyridoxal 5-phosphate  (cytosol)

Genes: WP_042891773.1, CULC22_RS07970, 945712.3.1261.peg, 945712.3.675.peg, 945712.3.1801_4.peg, 945712.3.991_4.peg, CULC22_RS00885, CULC22_RS00880, WP_013912199.1, WP_014836657.1, CULC22_RS08215, CULC22_RS04485, WP_013911264.1, 945712.3.1680_11.peg

Subsystem: Vitamin B6 metabolism